Organism: Capsicum annuum
Source: MapMan bin assignment (PLAZA 5.0)

Genes assigned to this bin (7):
CAN.G222.78, CAN.G407.108, CAN.G458.17, CAN.G633.5, CAN.G644.40, CAN.G7.10, CAN.G919.4

MapMan bin: RNA biosynthesis > transcriptional regulation > transcription factor (PHD)
Identifier: 15.5.29
Parent bin: RNA biosynthesis > transcriptional regulation
